Pathway: Chlorocyclohexane and chlorobenzene degradation - Bordetella genomosp. 8
KEGG pathway bgv00361
Organism: Bordetella genomosp. 8 (Prokaryotes > Bacteria > Betaproteobacteria > Bordetella)
Derived from the reference map by orthology, which does not show that the pathway is active here.
Class: Metabolism > Xenobiotics biodegradation and metabolism

[Reactions]
* Chloranil => Tetrachlorohydroquinone. Tetrachlorohydroquinone + NAD+ <=> Chloranil + NADH + H+ (R11585, EC 1.1.1.404). Catalysed by tetrachlorobenzoquinone reductase: CAL12_23490.
* 1,3,4,6-Tetrachloro-1,4-cyclohexadiene => 2,4,5-Trichloro-2,5-cyclohexadiene-1-ol. 1,3,4,6-Tetrachloro-1,4-cyclohexadiene + H2O <=> 2,4,5-Trichloro-2,5-cyclohexadiene-1-ol + Hydrochloric acid (R05369, EC 3.8.1.5). Catalysed by haloalkane dehalogenase: CAL12_16865.
* 2,4,5-Trichloro-2,5-cyclohexadiene-1-ol => 2,5-Dichloro-2,5-cyclohexadiene-1,4-diol. 2,4,5-Trichloro-2,5-cyclohexadiene-1-ol + H2O <=> 2,5-Dichloro-2,5-cyclohexadiene-1,4-diol + Hydrochloric acid (R05370, EC 3.8.1.5). Catalysed by haloalkane dehalogenase: CAL12_16865.
* Benzene-1,2,4-triol => 2-Maleylacetate. Benzene-1,2,4-triol + Oxygen <=> 2-Maleylacetate (R03891, EC 1.13.11.37). Catalysed by hydroxyquinol 1,2-dioxygenase: CAL12_13560.
* 2,5-Dichloro-carboxymethylenebut-2-en-4-olide => 2,5-Dichloro-4-oxohex-2-enedioate. 2,5-Dichloro-carboxymethylenebut-2-en-4-olide + H2O <=> 2,5-Dichloro-4-oxohex-2-enedioate (R06835, EC 3.1.1.45). Catalysed by carboxymethylenebutenolidase: CAL12_10615, CAL12_18345, CAL12_23900, CAL12_24590.
* Chloroacetic acid => Glycolate. Chloroacetic acid + H2O <=> Glycolate + Hydrochloric acid (R05287, EC 3.8.1.2, 3.8.1.3). Catalysed by 2-haloacid dehalogenase: CAL12_04905; haloacetate dehalogenase: CAL12_26635.
* cis-2-Chloro-4-carboxymethylenebut-2-en-1,4-olide => 2-Chloromaleylacetate. cis-2-Chloro-4-carboxymethylenebut-2-en-1,4-olide + H2O <=> 2-Chloromaleylacetate (R05511, EC 3.1.1.45). Catalysed by carboxymethylenebutenolidase: CAL12_10615, CAL12_18345, CAL12_23900, CAL12_24590.
* trans-4-Carboxymethylenebut-2-en-4-olide => 2-Maleylacetate. trans-4-Carboxymethylenebut-2-en-4-olide + H2O <=> 2-Maleylacetate (R06838, EC 3.1.1.45). Catalysed by carboxymethylenebutenolidase: CAL12_10615, CAL12_18345, CAL12_23900, CAL12_24590.
* cis-4-Carboxymethylenebut-2-en-4-olide => 2-Maleylacetate. cis-4-Carboxymethylenebut-2-en-4-olide + H2O <=> 2-Maleylacetate (R03893, EC 3.1.1.45). Catalysed by carboxymethylenebutenolidase: CAL12_10615, CAL12_18345, CAL12_23900, CAL12_24590.
* Protoanemonin => cis-Acetylacrylate. Protoanemonin + H2O <=> cis-Acetylacrylate (R05510, EC 3.1.1.45). Catalysed by carboxymethylenebutenolidase: CAL12_10615, CAL12_18345, CAL12_23900, CAL12_24590.
* beta-1,2,3,4,5,6-Hexachlorocyclohexane => beta-2,3,4,5,6-Pentachlorocyclohexanol. beta-1,2,3,4,5,6-Hexachlorocyclohexane + H2O <=> beta-2,3,4,5,6-Pentachlorocyclohexanol + Hydrochloric acid (R07669, EC 3.8.1.5). Catalysed by haloalkane dehalogenase: CAL12_16865.
* beta-2,3,4,5,6-Pentachlorocyclohexanol => beta-2,3,5,6-Tetrachloro-1,4-cyclohexanediol. beta-2,3,4,5,6-Pentachlorocyclohexanol + H2O <=> beta-2,3,5,6-Tetrachloro-1,4-cyclohexanediol + Hydrochloric acid (R07670, EC 3.8.1.5). Catalysed by haloalkane dehalogenase: CAL12_16865.
* 2,3,5-Trichlorodienelactone => 2,3,5-Trichloromaleylacetate. 2,3,5-Trichlorodienelactone + H2O <=> 2,3,5-Trichloromaleylacetate (R09136, EC 3.1.1.45). Catalysed by carboxymethylenebutenolidase: CAL12_10615, CAL12_18345, CAL12_23900, CAL12_24590.
